MapMan bin: RNA processing > organelle machinery > ribonuclease activities > endoribonuclease (RNC3/4)
Species: Asparagus officinalis
Database: MapMan bin assignment (PLAZA 5.0)
Identifier: 16.11.1.8
Parent bin: RNA processing > organelle machinery > ribonuclease activities

Genes assigned to this bin (1):
- evm.TU.AsparagusV1_01.2332.V1.1
